A KEGG organism pathway
Organism: Aliarcobacter lanthieri (Prokaryotes > Bacteria > Campylobacterota > Aliarcobacter)
Projected from a reference pathway through KEGG orthologs, so not all of it need apply to this organism.

[Reactions]
- L-Asparagine => L-Aspartate. L-Asparagine + H2O <=> L-Aspartate + Ammonia (R00485, EC 3.5.1.1). Catalysed by L-asparaginase: ALANTH_1654.
- Glycine <=> L-Serine. 5,10-Methylenetetrahydrofolate + Glycine + H2O <=> Tetrahydrofolate + L-Serine (R00945, EC 2.1.2.1). Catalysed by glycine hydroxymethyltransferase: glyA (ALANTH_1473).

The pathway described above: Cyanoamino acid metabolism - Aliarcobacter lanthieri
KEGG pathway alan00460
Class: Metabolism > Metabolism of other amino acids
